Glycerol degradation via glycerol kinase pathway in Capronia epimyces CBS 606.96

Class: Polyol metabolism. Proteins placed by automatic annotation (unreviewed entries).

Other members. Genes: A1O3_06020 (W9XNS7), A1O3_06497 (W9XR25)
